One subsystem of EMBL GEMs Bacillus plakortidis DSM 19153, a genome-scale metabolic model of Bacillus plakortidis DSM 19153: 43 reactions and 20 genes.
The model file names no subsystems; reactions are grouped by the subsystem or pathway that their identifiers have in BiGG, VMH, KEGG or MetaCyc, so a group may be only a fragment of its pathway.

1. Acyl-CoA dehydrogenase (butanoyl-CoA), EC 1.3.99.3
   Butanoyl-CoA + FAD ⇌ Crotonoyl-CoA + FADH2  (cytosol)

2. Acyl-CoA dehydrogenase (octanoyl-CoA), EC 1.3.99.3
   FAD + Octanoyl-CoA (n-C8:0CoA) ⇌ FADH2 + Trans-Oct-2-enoyl-CoA  (cytosol)

3. 3-hydroxyacyl-CoA dehydratase (3-hydroxyoctanoyl-CoA), EC 4.2.1.74
   (S)-3-Hydroxyoctanoyl-CoA ⇌ H2O + Trans-Oct-2-enoyl-CoA  (cytosol)
   Genes: WP_055736251.1 or WP_055737424.1

4. Acyl-CoA dehydrogenase (tetradecanoyl-CoA), EC 1.3.99.3
   FAD + Tetradecanoyl-CoA (n-C14:0CoA) ⇌ FADH2 + Trans-Tetradec-2-enoyl-CoA  (cytosol)

5. 3-cis-2-trans-enoyl-CoA isomerase, EC 5.3.3.8
   Tetradecenoyl-CoA (n-C14:1CoA) ⇌ Trans-Tetradec-2-enoyl-CoA  (cytosol)
   Genes: WP_038484327.1

6. 3-hydroxyacyl-CoA dehydratase (3-hydroxytetradecanoyl-CoA), EC 4.2.1.74
   (S)-3-Hydroxytetradecanoyl-CoA ⇌ H2O + Trans-Tetradec-2-enoyl-CoA  (cytosol)
   Genes: WP_055736251.1 or WP_055737424.1

7. 3-cis-2-trans-enoyl-CoA isomerase, EC 5.3.3.8
   Hexadecenoyl-CoA (n-C16:1CoA) ⇌ Trans-Hexadec-2-enoyl-CoA  (cytosol)
   Genes: WP_038484327.1

8. 3-hydroxyacyl-CoA dehydratase (3-hydroxyhexadecanoyl-CoA), EC 4.2.1.74
   (S)-3-Hydroxyhexadecanoyl-CoA ⇌ H2O + Trans-Hexadec-2-enoyl-CoA  (cytosol)
   Genes: WP_055736251.1 or WP_055737424.1

9. 3-cis-2-trans-enoyl-CoA isomerase, EC 5.3.3.8
   Octadecenoyl-CoA (n-C18:1CoA) ⇌ Trans-Octadec-2-enoyl-CoA  (cytosol)
   Genes: WP_038484327.1

10. Acetyl-CoA C-acetyltransferase, EC 2.3.1.9
   2 Acetyl-CoA ⇌ Acetoacetyl-CoA + CoA  (cytosol)
   Genes: WP_055735450.1 or WP_055735527.1

11. 3-hydroxyacyl-CoA dehydrogenase (acetoacetyl-CoA), EC 1.1.1.35
   Acetoacetyl-CoA + H+ + NADH ⇌ (S)-3-Hydroxybutanoyl-CoA + NAD+  (cytosol)
   Genes: WP_055735449.1

12. 3-hydroxyacyl-CoA dehydrogenase (acetoacetyl-CoA), EC 1.1.1.35
   (S)-3-Hydroxybutanoyl-CoA + NAD+ → Acetoacetyl-CoA + H+ + NADH  (cytosol)
   Genes: WP_038484327.1

13. Acetyl-CoA C-acyltransferase (butanoyl-CoA) (r), EC 2.3.1.9
   Acetyl-CoA + Butanoyl-CoA ⇌ 3-Oxohexanoyl-CoA + CoA  (cytosol)
   Genes: WP_055735527.1 or WP_055737503.1

14. 3-hydroxyacyl-CoA dehydrogenase (3-oxohexanoyl-CoA), EC 1.1.1.35
   3-Oxohexanoyl-CoA + H+ + NADH ⇌ (S)-3-Hydroxyhexanoyl-CoA + NAD+  (cytosol)
   Genes: WP_055735449.1 or WP_055737504.1

15. 3-hydroxyacyl-CoA dehydratase (3-hydroxyhexanoyl-CoA), EC 4.2.1.74
   (S)-3-Hydroxyhexanoyl-CoA ⇌ H2O + Trans-Hex-2-enoyl-CoA  (cytosol)
   Genes: WP_055736251.1 or WP_055737424.1

16. 3-hydroxyacyl-CoA dehydrogenase (3-oxohexanoyl-CoA), EC 1.1.1.35
   (S)-3-Hydroxyhexanoyl-CoA + NAD+ → 3-Oxohexanoyl-CoA + H+ + NADH  (cytosol)
   Genes: WP_038484327.1

17. Acetyl-CoA C-acyltransferase (hexanoyl-CoA) (r), EC 2.3.1.9
   Acetyl-CoA + Hexanoyl-CoA (n-C6:0CoA) ⇌ 3-Oxooctanoyl-CoA + CoA  (cytosol)
   Genes: WP_055735527.1 or WP_055737503.1

18. 3-hydroxyacyl-CoA dehydrogenase (3-oxooctanoyl-CoA), EC 1.1.1.35
   3-Oxooctanoyl-CoA + H+ + NADH ⇌ (S)-3-Hydroxyoctanoyl-CoA + NAD+  (cytosol)
   Genes: WP_055735449.1 or WP_055737504.1

19. 3-hydroxyacyl-CoA dehydrogenase (3-oxooctanoyl-CoA), EC 1.1.1.35
   (S)-3-Hydroxyoctanoyl-CoA + NAD+ → 3-Oxooctanoyl-CoA + H+ + NADH  (cytosol)
   Genes: WP_038484327.1

20. Acetyl-CoA C-acyltransferase (octanoyl-CoA) (r), EC 2.3.1.9
   Acetyl-CoA + Octanoyl-CoA (n-C8:0CoA) ⇌ 3-Oxodecanoyl-CoA + CoA  (cytosol)
   Genes: WP_055735527.1 or WP_055737503.1

21. 3-hydroxyacyl-CoA dehydrogenase (3-oxodecanoyl-CoA), EC 1.1.1.35
   3-Oxodecanoyl-CoA + H+ + NADH ⇌ (S)-3-Hydroxydecanoyl-CoA + NAD+  (cytosol)
   Genes: WP_055735449.1 or WP_055737504.1

22. 3-hydroxyacyl-CoA dehydratase (3-hydroxydecanoyl-CoA), EC 4.2.1.74
   (S)-3-Hydroxydecanoyl-CoA ⇌ Trans-Dec-2-enoyl-CoA + H2O  (cytosol)
   Genes: WP_055736251.1 or WP_055737424.1

23. Acyl-CoA dehydrogenase (decanoyl-CoA), EC 1.3.99.3
   Decanoyl-CoA (n-C10:0CoA) + FAD ⇌ Trans-Dec-2-enoyl-CoA + FADH2  (cytosol)

24. 3-hydroxyacyl-CoA dehydrogenase (3-oxodecanoyl-CoA), EC 1.1.1.35
   (S)-3-Hydroxydecanoyl-CoA + NAD+ → 3-Oxodecanoyl-CoA + H+ + NADH  (cytosol)
   Genes: WP_038484327.1

25. Acetyl-CoA C-acyltransferase (decanoyl-CoA) (r), EC 2.3.1.9
   3-Oxododecanoyl-CoA + CoA → Acetyl-CoA + Decanoyl-CoA (n-C10:0CoA)  (cytosol)
   Genes: WP_055735527.1

26. Acetyl-CoA C-acyltransferase (dodecanoyl-CoA) (r), EC 2.3.1.9
   Acetyl-CoA + Dodecanoyl-CoA (n-C12:0CoA) ⇌ 3-Oxotetradecanoyl-CoA + CoA  (cytosol)
   Genes: WP_055735527.1

27. 3-hydroxyacyl-CoA dehydrogenase (3-oxotetradecanoyl-CoA), EC 1.1.1.35
   3-Oxotetradecanoyl-CoA + H+ + NADH ⇌ (S)-3-Hydroxytetradecanoyl-CoA + NAD+  (cytosol)
   Genes: WP_055735449.1 or WP_055737504.1

28. 3-hydroxyacyl-CoA dehydrogenase (3-oxotetradecanoyl-CoA), EC 1.1.1.35
   (S)-3-Hydroxytetradecanoyl-CoA + NAD+ → 3-Oxotetradecanoyl-CoA + H+ + NADH  (cytosol)
   Genes: WP_038484327.1

29. Acetyl-CoA C-acyltransferase (tetradecanoyl-CoA) (r), EC 2.3.1.9
   Acetyl-CoA + Tetradecanoyl-CoA (n-C14:0CoA) ⇌ 3-Oxohexadecanoyl-CoA + CoA  (cytosol)
   Genes: WP_055735527.1 or WP_055737503.1

30. 3-hydroxyacyl-CoA dehydrogenase (3-oxohexadecanoyl-CoA), EC 1.1.1.35
   3-Oxohexadecanoyl-CoA + H+ + NADH ⇌ (S)-3-Hydroxyhexadecanoyl-CoA + NAD+  (cytosol)
   Genes: WP_055735449.1 or WP_055737504.1

31. 3-hydroxyacyl-CoA dehydrogenase (3-oxohexadecanoyl-CoA), EC 1.1.1.35
   (S)-3-Hydroxyhexadecanoyl-CoA + NAD+ → 3-Oxohexadecanoyl-CoA + H+ + NADH  (cytosol)
   Genes: WP_038484327.1

32. Acetyl-CoA carboxylase, EC 6.4.1.2
   Acetyl-CoA + ATP + Bicarbonate → ADP + H+ + Malonyl-CoA + Phosphate  (cytosol)
   Genes: (WP_038478543.1 and WP_055736302.1) or (WP_055736227.1 and WP_055736228.1 and WP_055736359.1 and WP_055736360.1 and WP_055737668.1)

33. Malonyl-CoA-ACP transacylase, EC 2.3.1.86
   Acyl carrier protein + Malonyl-CoA ⇌ CoA + Malonyl-[acyl-carrier protein]  (cytosol)

34. Fatty acid biosynthesis (n-C12:0)
   Acetoacetyl-ACP + 14 H+ + 4 Malonyl-[acyl-carrier protein] + 10 NADPH → 4 Acyl carrier protein + 4 CO2 + Dodecanoyl-ACP (n-C12:0ACP) + 5 H2O + 10 NADP+  (cytosol)

35. Acetyl-CoA ACP transacylase, EC 2.3.1.86
   Acyl carrier protein + Acetyl-CoA ⇌ Acetyl-ACP + CoA  (cytosol)
   Genes: WP_055735712.1 or WP_055736961.1

36. Beta-ketoacyl-ACP synthase, EC 2.3.1.86
   Acetyl-ACP + H+ + Malonyl-[acyl-carrier protein] → Acyl carrier protein + Acetoacetyl-ACP + CO2  (cytosol)
   Genes: WP_055735712.1 or (WP_038481453.1 and WP_055736961.1)

37. 3-hydroxy-myristoyl-ACP synthesis
   Dodecanoyl-ACP (n-C12:0ACP) + 2 H+ + Malonyl-[acyl-carrier protein] + NADPH → (R)-3-Hydroxytetradecanoyl-[acyl-carrier protein] + Acyl carrier protein + CO2 + NADP+  (cytosol)
   Genes: (WP_038481453.1 and WP_055735376.1 and WP_055736961.1) or (WP_038481453.1 and WP_055736961.1 and WP_055737010.1)

38. Beta-ketoacyl-ACP synthase (2), EC 2.3.1.180
   Acetyl-CoA + H+ + Malonyl-[acyl-carrier protein] → Acetoacetyl-ACP + CO2 + CoA  (cytosol)
   Genes: WP_055735712.1 or (WP_038481453.1 and WP_055736961.1)

39. Malonyl-ACP decarboxylase, EC 4.1.1.87
   H+ + Malonyl-[acyl-carrier protein] → Acetyl-ACP + CO2  (cytosol)
   Genes: WP_038481453.1 or WP_055735712.1

40. 3-hydroxyacyl-CoA dehydrogenase (3-oxododecanoyl-CoA), EC 1.1.1.35
   3-Oxododecanoyl-CoA + H+ + NADH ⇌ (S)-3-Hydroxydodecanoyl-CoA + NAD+  (cytosol)
   Genes: WP_055735449.1 or WP_055737504.1

41. 3-hydroxyacyl-CoA dehydrogenase (3-oxododecanoyl-CoA), EC 1.1.1.35
   (S)-3-Hydroxydodecanoyl-CoA + NAD+ → 3-Oxododecanoyl-CoA + H+ + NADH  (cytosol)
   Genes: WP_038484327.1

42. 3-hydroxyacyl-CoA dehydrogenase (3-oxooctadecanoyl-CoA), peroxisomal, EC 1.1.1.35
   3-Oxooctadecanoyl-CoA + H+ + NADH ⇌ (S)-3-Hydroxyoctadecanoyl-CoA + NAD+  (cytosol)
   Genes: WP_055735449.1

43. 3-hydroxyacyl-CoA dehydrogenase (3-oxooctadecanoyl-CoA), EC 1.1.1.35
   (S)-3-Hydroxyoctadecanoyl-CoA + NAD+ → 3-Oxooctadecanoyl-CoA + H+ + NADH  (cytosol)
   Genes: WP_038484327.1

Genes: WP_055735450.1, WP_055735527.1, WP_055737503.1, WP_038478543.1, WP_055736302.1, WP_055736227.1, WP_055736228.1, WP_055736359.1, WP_055736360.1, WP_055737668.1, WP_055735712.1, WP_055736961.1, WP_038484327.1, WP_055736251.1, WP_055737424.1, WP_055735449.1, WP_055737504.1, WP_038481453.1, WP_055735376.1, WP_055737010.1

Subsystem: Membrane Lipid Metabolism